AGORA2 Enterobacter mori LMG 25706: Plant polysaccharide degradation
Organism: Enterobacter mori LMG 25706
3 reactions and 1 gene.

- H2O + Melibiose → D-Galactose + D-glucose in the cytosol. a-galactosidase (melibiose) (EC 3.2.1.22), encoded by ENTMO_RS0123255.
- H2O + Stachyose ⇌ D-Galactose + Raffinose in the cytosol. a-galactosidase (stachyose) (EC 3.2.1.22), encoded by ENTMO_RS0123255.
- H2O + Raffinose → D-Galactose + Sucrose in the cytosol. Raffinose galactohydrolase (EC 3.2.1.22), encoded by ENTMO_RS0123255.